Organism: Avicennia marina
Source: MapMan bin assignment (PLAZA 5.0)

Genes assigned to this bin (8):
MSTRG.14433, MSTRG.15980, MSTRG.16760, MSTRG.20140, MSTRG.21383, MSTRG.22275, MSTRG.24320, MSTRG.7224

MapMan bin: RNA processing > mRNA sequestration > mRNA-binding regulatory factor (RBP45/47)
Identifier: 16.8.4
Parent bin: RNA processing > mRNA sequestration
